Prostaglandin biosynthesis in Xenopus tropicalis

Class: Lipid metabolism. Proteins placed by automatic annotation (unreviewed entries).

Member: prostaglandin-E synthase (EC 5.3.99.3). Genes: ptges2 (F7BQU7)
  prostaglandin H2 = prostaglandin E2 [RHEA:12893]
  prostaglandin H2 = (12S)-hydroxy-(5Z,8E,10E)-heptadecatrienoate + malonaldehyde [RHEA:48644]
Member. Genes: ptgs1 (A0A6I8SVS9)
  (9Z,12Z)-octadecadienoate + AH2 + O2 = (9R)-hydroxy-(10E,12Z)-octadecadienoate + A + H2O [RHEA:75447]
  (9Z,12Z)-octadecadienoate + AH2 + O2 = (9S)-hydroxy-(10E,12Z)-octadecadienoate + A + H2O [RHEA:75459]
  (9Z,12Z)-octadecadienoate + AH2 + O2 = (13S)-hydroxy-(9Z,11E)-octadecadienoate + A + H2O [RHEA:75451]
  (9Z,12Z)-octadecadienoate + AH2 + O2 = (13R)-hydroxy-(9Z,11E)-octadecadienoate + A + H2O [RHEA:75455]
Member. Genes: ptgs1 (F6PNE5), ptgs2 (TGas066j02.1-001, Q501R2)
  (9Z,12Z)-octadecadienoate + AH2 + O2 = (9S)-hydroxy-(10E,12Z)-octadecadienoate + A + H2O [RHEA:75459]
  (9Z,12Z)-octadecadienoate + AH2 + O2 = (9R)-hydroxy-(10E,12Z)-octadecadienoate + A + H2O [RHEA:75447]
  (9Z,12Z)-octadecadienoate + AH2 + O2 = (13S)-hydroxy-(9Z,11E)-octadecadienoate + A + H2O [RHEA:75451]
  (9Z,12Z)-octadecadienoate + AH2 + O2 = (13R)-hydroxy-(9Z,11E)-octadecadienoate + A + H2O [RHEA:75455]
Other members. Genes: ptgs2 (A0A8J0PKB5)
